One subsystem of 263819.5 (emmamglass/ProbioticsAndWomensHealth), a genome-scale metabolic model of Yersinia aleksiciae: 37 reactions and 50 genes.
The model file names no subsystems; reactions are grouped by the subsystem or pathway that their identifiers have in BiGG, VMH, KEGG or MetaCyc, so a group may be only a fragment of its pathway.
Identifiers like frc:KX01_414 are KEGG genes, often of other species, which seem to stand in for this genome's matching genes.

1. 3-Mercaptopyruvate:cyanide sulfurtransferase, EC 2.8.1.2
   Mercaptopyruvate + Sulfite <=> Pyruvate + H2S2O3  (cytosol)
   Genes: frc:KX01_414 or yak:ACZ76_02370 or bri:FDF13_08965 or yak:ACZ76_03275

2. L-Cystine L-Cysteine-Lyase (Deaminating), EC 4.4.1.1, 4.4.1.8
   L-Cystine + H2O <=> Thiocysteine + NH3 + Pyruvate  (cytosol)
   Genes: yak:ACZ76_16220 or yak:ACZ76_06140 or ymo:HRD69_15560

3. O3-Acetyl-L-serine acetate-lyase (adding hydrogen sulfide), EC 2.5.1.47, 2.5.1.48
   H2S2O3 + O-Acetyl-L-serine <=> S-sulfocysteine + Acetate + H+  (cytosol)
   Genes: yak:ACZ76_03195

4. L-Serine hydro-lyase (deaminating), EC 4.3.1.17
   L-Serine <=> Dehydroalanine + H2O  (cytosol)
   Genes: yak:ACZ76_16235 or yak:ACZ76_00260

5. Serine Acetyltransferase, EC 2.3.1.30
   Acetyl-CoA + L-Serine <=> CoA + O-Acetyl-L-serine  (cytosol)
   Genes: yak:ACZ76_09595

6. Cysteine Synthase, EC 2.5.1.47, 2.5.1.65
   H2S + O-Acetyl-L-serine => Acetate + L-Cysteine  (cytosol)
   Genes: pfla:Pflav_073950 or yak:ACZ76_03155 or yak:ACZ76_14055 or chel:AL346_18105

7. L-Cysteine Hydrogen-Sulfide-Lyase (Deaminating; Pyruvate-Forming), EC 4.1.99.1, 4.4.1.1, 4.4.1.28
   H2O + L-Cysteine => NH3 + Pyruvate + H+ + H2S  (cytosol)
   Genes: yak:ACZ76_16220 or mfe:Mefer_1194 or yak:ACZ76_06140 or ymo:HRD69_15560

8. O-Acetyl-L-Homoserine:Hydrogen Sulfide S-(3-Amino-3-Carboxypropyl)Transferase, EC 2.5.1.49, 4.2.99.10
   H2S + O-Acetyl-L-homoserine => Homocysteine + Acetate  (cytosol)
   Genes: mgy:MGMSRv2__0393 or yak:ACZ76_00440

9. 5-Methyltetrahydropteroyltriglutamate---Homocysteine S-Methyltransferase, EC 2.1.1.14
   5-Methyltetrahydropteroyltri-L-glutamate + Homocysteine => Tetrahydropteroyltri-L-glutamate + L-Methionine  (cytosol)
   Genes: yak:ACZ76_10475

10. L-methionine:oxidized-thioredoxin S-oxidoreductase, EC 1.8.4.13, 1.8.4.14
   H2O + L-Methionine + trdox <=> L-Methionine S-oxide + trdrd  (cytosol)
   Genes: ymo:HRD69_14620

11. 5-Methyltetrahydrofolate:L-homocysteine S-methyltransferase, EC 2.1.1.13
   5-Methyltetrahydrofolate + Homocysteine <=> L-Methionine + Tetrahydrofolate  (cytosol)
   Genes: daa:AKL17_2636 or yak:ACZ76_07320

12. L-Methionine methanethiol-lyase (deaminating), EC 4.4.1.11
   H2O + L-Methionine => MTTL + NH3 + 2-Oxobutyrate  (cytosol)
   Genes: cbi:CLJ_B0032

13. 2-keto-4-methylthiobutyrate transamination, EC 2.6.1.5, 2.6.1.57
   4-methylthio 2-oxobutyrate + L-Glutamate <=> 2-Oxoglutarate + L-Methionine  (cytosol)
   Genes: yak:ACZ76_07190

14. L-Cysteate:2-oxoglutarate aminotransferase, EC 2.6.1.1
   2-Oxoglutarate + L-Cysteate <=> L-Glutamate + 3-Sulfopyruvate  (cytosol)
   Genes: yak:ACZ76_16615

15. 3-Sulfino-L-Alanine:2-Oxoglutarate Aminotransferase, EC 2.6.1.1
   2-Oxoglutarate + 3-Sulfinoalanine <=> 3-Sulfinopyruvate + L-Glutamate  (cytosol)
   Genes: yak:ACZ76_16615

16. CGT, EC 2.6.1.1, 2.6.1.3
   L-Glutamate + Mercaptopyruvate <=> 2-Oxoglutarate + L-Cysteine  (cytosol)
   Genes: yak:ACZ76_16615

17. O-Acetyl-L-Homoserine Succinate-Lyase (Adding Cysteine), EC 2.5.1.48
   L-Cysteine + O-Acetyl-L-homoserine => Acetate + H+ + Cystathionine  (cytosol)
   Genes: yak:ACZ76_09670

18. O-Succinylhomoserine (Thiol)-Lyase, EC 2.5.1.48, 4.2.99.9
   L-Cysteine + O-Succinyl-L-homoserine => (2R)-2-azaniumyl-4-{[(2R)-2-azaniumyl-2-carboxylatoethyl]sulfanyl}butanoate + Succinate + H+  (cytosol)
   Genes: yak:ACZ76_09670

19. Beta-cystathionase, EC 4.4.1.8
   H2O + (2R)-2-azaniumyl-4-{[(2R)-2-azaniumyl-2-carboxylatoethyl]sulfanyl}butanoate => NH3 + Pyruvate + Homocysteine  (cytosol)
   Genes: yak:ACZ76_06140 or ymo:HRD69_15560

20. (R)-2-hydroxyacid:NAD+ oxidoreductase, EC 1.1.1.272, 1.1.1.337
   (2R)-3-Sulfolactate + NAD <=> 3-Sulfopyruvate + NADH + H+  (cytosol)
   Genes: yak:ACZ76_11360

21. Methionine Adenosyltransferase, EC 2.5.1.6
   H2O + ATP + L-Methionine => Phosphate + PPi + S-Adenosyl-L-methionine + H+  (cytosol)
   Genes: yak:ACZ76_05245

22. DNA (cytosine-5-)-methyltransferase, EC 2.1.1.37
   DNA cytosine + S-Adenosyl-L-methionine <=> DNA 5-methylcytosine + S-Adenosyl-homocysteine + H+  (cytosol)
   Genes: plh:VT85_23895 or yak:ACZ76_11795 or echg:FY206_05140 or pdis:D8B20_10220 or amij:EQM06_00700 or dit:C3V38_08255 or azi:AzCIB_0130 or yak:ACZ76_00100 or yak:ACZ76_08525 or yak:ACZ76_00525

23. S-Adenosyl-L-homocysteine homocysteinylribohydrolase, EC 3.2.2.9
   H2O + S-Adenosyl-homocysteine <=> S-Ribosylhomocysteine + Adenine  (cytosol)
   Genes: bagr:BA6348_10110 or yak:ACZ76_12815

24. 5'-methylthioadenosine nucleosidase, EC 3.2.2.16, 3.2.2.9
   5-Methylthioadenosine + H2O <=> Adenine + 5-Methylthio-D-ribose  (cytosol)
   Genes: bagr:BA6348_10110 or yak:ACZ76_12815

25. ATP:S5-methyl-5-thio-D-ribose 1-phosphotransferase, EC 2.7.1.100
   5-Methylthio-D-ribose + ATP => ADP + H+ + methylthioribose-1-phosphate  (cytosol)
   Genes: yak:ACZ76_13610

26. 5-Methylthio-5-deoxy-D-ribose-1-phosphate ketol-isomerase, EC 5.3.1.23
   methylthioribose-1-phosphate <=> methylthioribulose-1-phosphate  (cytosol)
   Genes: yak:ACZ76_13605

27. S-Methyl-5-thio-D-ribulose-1-phosphate hydro-lyase, EC 4.2.1.109
   methylthioribulose-1-phosphate => 2,3-diketo5-methylthio-1-phosphopentane + H2O  (cytosol)
   Genes: yak:ACZ76_13590

28. 5-(Methylthio)-2,3-Dioxopentyl-Phosphate Phosphohydrolase (Isomerizing), EC 3.1.3.77
   H2O + 2,3-diketo5-methylthio-1-phosphopentane => 1,2-dihydroxy-3-keto-5-methylthiopentene + Phosphate  (cytosol)
   Genes: yak:ACZ76_13595

29. 1,2-Dihydroxy-5-(Methylthio)Pent-1-En-3-One:Oxygen Oxidoreductase, EC 1.13.11.54
   O2 + 1,2-dihydroxy-3-keto-5-methylthiopentene => Formate + 2 H+ + 4-methylthio 2-oxobutyrate  (cytosol)
   Genes: yak:ACZ76_13600

30. S-(5-deoxy-D-ribos-5-yl)-L-homocysteine homocysteine-lyase[(4S)-4,5-dihydroxypentan-2,3-dione-forming], EC 4.4.1.21
   S-Ribosylhomocysteine => N-(3-Oxododecanoyl)homoserine lactone + Homocysteine  (cytosol)
   Genes: yen:YE0839

31. Adenosylmethionine Decarboxylase, EC 4.1.1.50
   S-Adenosyl-L-methionine + H+ => S-Adenosylmethioninamine + CO2  (cytosol)
   Genes: yro:CH64_3330

32. Putrescine Aminopropyltransferase, EC 2.5.1.16
   Putrescine + S-Adenosylmethioninamine <=> H+ + 5-Methylthioadenosine + Spermidine  (cytosol)
   Genes: yak:ACZ76_12665

33. S-Adenosylmethioninamine:Spermidine 3-Aminopropyltransferase, EC 2.5.1.16, 2.5.1.22
   Spermine + H+ + 5-Methylthioadenosine <=> Spermidine + S-Adenosylmethioninamine  (cytosol)
   Genes: yak:ACZ76_12665

34. D-Cysteine Desulfhydrase, EC 4.4.1.15
   D-Cysteine + H2O => NH3 + Pyruvate + H+ + H2S  (cytosol)
   Genes: yak:ACZ76_00900

35. Homoserine O-Succinyltransferase, EC 2.3.1.46
   Succinyl-CoA + L-Homoserine => O-Succinyl-L-homoserine + CoA  (cytosol)
   Genes: yak:ACZ76_07345

36. METBALT-RXN, EC 2.5.1.48, 4.3.1.-
   H2O + O-Succinyl-L-homoserine => NH3 + Succinate + H+ + 2-Oxobutyrate  (cytosol)
   Genes: yak:ACZ76_09670

37. Acetyl-CoA:L-homoserine O-acetyltransferase, EC 2.3.1.31
   Acetyl-CoA + L-Homoserine => CoA + O-Acetyl-L-homoserine  (cytosol)
   Genes: yak:ACZ76_07345

Subsystem: Cysteine and methionine metabolism